Selenocompound metabolism - Psychrobacter cryohalolentis
KEGG pathway pcr00450
Organism: Psychrobacter cryohalolentis (Prokaryotes > Bacteria > other Gammaproteobacteria > Psychrobacter)
Genes are placed on KEGG's reference pathway by orthology. The organism may not use every step.
Class: Metabolism > Metabolism of other amino acids

[Reactions]
Selenate => Adenylyl selenate. ATP + Selenate <=> Diphosphate + Adenylyl selenate (R04929, EC 2.7.7.4). Catalysed by sulfate adenylyltransferase: Pcryo_1393.
L-Selenocystathionine => Selenohomocysteine. L-Selenocystathionine + H2O <=> Selenohomocysteine + Ammonia + Pyruvate (R04941, EC 4.4.1.13). Catalysed by cysteine-S-conjugate beta-lyase: Pcryo_0012.
Selenohomocysteine => L-Selenomethionine. Selenohomocysteine + 5-Methyltetrahydropteroyltri-L-glutamate <=> L-Selenomethionine + Tetrahydropteroyltri-L-glutamate (R09365, EC 2.1.1.13, 2.1.1.14). Catalysed by 5-methyltetrahydrofolate--homocysteine methyltransferase: Pcryo_0449; 5-methyltetrahydropteroyltriglutamate--homocysteine methyltransferase: Pcryo_0902.
L-Selenomethionine => Selenomethionyl-tRNA(Met). ATP + L-Selenomethionine + tRNA(Met) <=> AMP + Diphosphate + Selenomethionyl-tRNA(Met) (R04773, EC 6.1.1.10). Catalysed by methionyl-tRNA synthetase: Pcryo_1596.
Selenite => Hydrogen selenide. Hydrogen selenide + 3 NADP+ + 3 H2O <=> Selenite + 3 NADPH + 5 H+ (R03596, EC 1.8.1.9). Catalysed by thioredoxin reductase (NADPH): Pcryo_0429.
Methylselenic acid => Methaneselenol. 2 NADPH + 2 H+ + Methylselenic acid <=> 2 NADP+ + 2 H2O + Methaneselenol (R09372, EC 1.8.1.9). Catalysed by thioredoxin reductase (NADPH): Pcryo_0429.
